# Sulfur relay system - Bdellovibrio bacteriovorus Tiberius
KEGG pathway bbat04122
Organism: Bdellovibrio bacteriovorus Tiberius (Prokaryotes > Bacteria > Bdellovibrionota > Bdellovibrio)
Derived from the reference map by orthology, which does not show that the pathway is active here.
Class: Genetic Information Processing > Folding, sorting and degradation

Ubiquitin and ubiquitin-like proteins (Ubls) are signalling messengers that control many cellular functions, such as cell proliferation, apoptosis, and DNA repair. It is suggested that Ub-protein modification evolved from prokaryotic sulfurtransfer systems. Molybdenum cofactor (Moco) and thiamin are sulfur-containing cofactors whose biosynthesis includes a key sulfur transfer step that uses unique sulfur carrier proteins, MoaD and ThiS. Ubiquitin, MoaD, and ThiS are all structurally related proteins whose C-termini are activated through adenylation by homologous E1-like enzymes. s2T biosynthesis may share similar chemistry with Moco and thiamin synthesis. In Saccharomyces cerevisiae, Urm1 and Uba4 function as part of a ubl protein conjugation system, though they have sequence homology to bacterial sulfur-transfer enzymes and the ability to function in sulfur transfer.

## Interactions and regulation (reference wiring, genes placed by orthology)
- Key: -> activation, -| inhibition, => induced expression, =| repressed expression, --- binding, -+- dissociation, ..> indirect effect, -/- lost interaction, ... state change.
- spl1/sufS -> sseA

## Genes
- trmU (Bdt_1912): tRNA-methyltransferase [K00566; EC 2.8.1.13]
- sseA (Bdt_2290): thiosulfate sulfurtransferase [K01011; EC 2.8.1.1, 2.8.1.2]
- spl1 (Bdt_1171): putative aminotransferase [K04487; EC 2.8.1.7]
- sufS (Bdt_1911): cysteine desulfurase involved in Fe-S clsuter assembly [K04487; EC 2.8.1.7]
